Mureine biosynthesis in Permianibacter aggregans HW001

Genome GCF_009756665.1 (Gammaproteobacteria); 11 of 11 orthologous groups present.

- MurA, UDP-N-acetylglucosamine enolpyruvyl transferase (COG0766; EC 2.5.1.7): E2H98_RS13865 (WP_133591818.1, 418 aa)
- MurB, UDP-N-acetylmuramate dehydrogenase (COG0812; 1.3.1.98): E2H98_RS05840 (WP_157591265.1, 325 aa)
- MurC, UDP-N-acetylmuramate-alanine ligase (COG0773; EC 6.3.2.8): E2H98_RS04885 (WP_133593099.1, 481 aa), E2H98_RS14645 (WP_133590198.1, 449 aa)
- MurD, UDP-N-acetylmuramoylalanine-D-glutamate ligase (COG0771; EC 6.3.2.9): E2H98_RS04900 (WP_133593093.1, 447 aa)
- MurE, UDP-N-acetylmuramyl tripeptide synthase (COG0769; EC 6.3.2.13): E2H98_RS04915 (WP_232475461.1, 492 aa)
- MurF, UDP-N-acetylmuramyl pentapeptide synthase (COG0770; EC 6.3.2.10): E2H98_RS04910 (WP_133593089.1, 462 aa)
- Rfe, UDP-N-acetylmuramyl pentapeptide phosphotransferase/UDP-N-acetylglucosamine-1-phosphate transferase (COG0472; EC 2.7.8.13): E2H98_RS04905 (WP_133593091.1, 360 aa)
- MurG, UDP-N-acetylglucosamine:LPS N-acetylglucosamine transferase (COG0707; EC 2.4.1.227): E2H98_RS04890 (WP_133593097.1, 359 aa)
- MurI, Glutamate racemase (COG0796; EC 5.1.1.3): E2H98_RS04970 (WP_133593071.1, 262 aa)
- DdlA, D-alanine-D-alanine ligase (COG1181; EC 6.3.2.4): E2H98_RS04880 (WP_133593101.1, 314 aa), E2H98_RS08320 (WP_133592722.1, 573 aa)
- Alr, Alanine racemase (COG0787; EC 5.1.1.1): E2H98_RS06425 (WP_133588721.1, 357 aa)
